MapMan bin: Solute transport > primary active transport > P-type ATPase superfamily > P5 family > P5-type cation-transporting ATPase (MIA)
Species: Utricularia gibba
Database: MapMan bin assignment (PLAZA 5.0)
Identifier: 24.1.2.5.1
Parent bin: Solute transport > primary active transport > P-type ATPase superfamily > P5 family

Genes assigned to this bin (1):
- unitig_0.g1012
